Protoheme biosynthesis in Solibacillus isronensis B3W22

Class: Porphyrin-containing compound metabolism. Proteins placed by automatic annotation (unreviewed entries).

Member: coproporphyrinogen III oxidase (coproporphyrin-forming) (EC 1.3.3.15). Genes: hemY_2 (B857_03564, K1KM92), hemY_1 (B857_02276, K1KYI5)
  coproporphyrinogen III + 3 O2 = coproporphyrin III + 3 H2O2 [RHEA:43436]
Member: coproporphyrin ferrochelatase (EC 4.99.1.9). Genes: hemH (B857_02277, K1L2Q3)
  Fe-coproporphyrin III + 2 H(+) = coproporphyrin III + Fe(2+) [RHEA:49572]
